MapMan bin: Chromatin organisation > nucleosome remodeling > ISWI chromatin remodeling complexes > ISWI-CRA complex
Species: Lotus japonicus
Database: MapMan bin assignment (PLAZA 5.0)
Identifier: 12.4.2.3
Parent bin: Chromatin organisation > nucleosome remodeling > ISWI chromatin remodeling complexes
Child terms with annotated genes: Chromatin organisation > nucleosome remodeling > ISWI chromatin remodeling complexes > ISWI-CRA complex > component RINGLET/RLT (3); Chromatin organisation > nucleosome remodeling > ISWI chromatin remodeling complexes > ISWI-CRA complex > component ARID5 (2); Chromatin organisation > nucleosome remodeling > ISWI chromatin remodeling complexes > ISWI-CRA complex > component FHA (1)

Chromatin organisation > nucleosome remodeling > ISWI chromatin remodeling complexes > ISWI-CRA complex > component RINGLET/RLT (3):
Lj6g0010323, Lj3g0019816, Lj4g0015660

Chromatin organisation > nucleosome remodeling > ISWI chromatin remodeling complexes > ISWI-CRA complex > component ARID5 (2):
Lj3g0000905, Lj6g0016067

Chromatin organisation > nucleosome remodeling > ISWI chromatin remodeling complexes > ISWI-CRA complex > component FHA (1):
- Lj1g0010920
